# Base excision repair - Methanospirillum lacunae
KEGG pathway mlaa03410
Organism: Methanospirillum lacunae (Prokaryotes > Archaea > Methanobacteriota > Methanospirillum)
Projected from a reference pathway through KEGG orthologs, so not all of it need apply to this organism.
Only part of this genome's gene assignments is listed here.
Class: Genetic Information Processing > Replication and repair

Base excision repair (BER) is the predominant DNA damage repair pathway for the processing of small base lesions, derived from oxidation and alkylation damages. BER is normally defined as DNA repair initiated by lesion-specific DNA glycosylases and completed by either of the two sub-pathways: short-patch BER where only one nucleotide is replaced and long-patch BER where 2-13 nucleotides are replaced. Each sub-pathway of BER relies on the formation of protein complexes that assemble at the site of the DNA lesion and facilitate repair in a coordinated fashion. This process of complex formation appears to provide an increase in specificity and efficiency to the BER pathway, thereby facilitating the maintenance of genome integrity by preventing the accumulation of highly toxic repair intermediates.

Genes:
fen (ACKUB0_03975): flap endonuclease-1 [K04799; EC 3.1.-.-]
